L-methionine biosynthesis via salvage pathway in [Clostridium] innocuum 2959

Class: Amino-acid biosynthesis. Proteins placed by automatic annotation (unreviewed entries).

Other members. Genes: HMPREF1094_03218 (N9V4E8)
